MapMan bin: Nutrient uptake > nitrogen assimilation > ammonium assimilation > glutamate synthase activities
Species: Glycine max
Database: MapMan bin assignment (PLAZA 5.0)
Identifier: 25.1.4.2
Parent bin: Nutrient uptake > nitrogen assimilation > ammonium assimilation
Child terms with annotated genes: Nutrient uptake > nitrogen assimilation > ammonium assimilation > glutamate synthase activities > Fd-dependent glutamate synthase (Fd-GOGAT) (2); Nutrient uptake > nitrogen assimilation > ammonium assimilation > glutamate synthase activities > NADH-dependent glutamate synthase (NADH-GOGAT) (4)

Nutrient uptake > nitrogen assimilation > ammonium assimilation > glutamate synthase activities > Fd-dependent glutamate synthase (Fd-GOGAT) (2):
- LOC548016 (ferredoxin-dependent glutamate synthase, chloroplastic)
- LOC100809299 (ferredoxin-dependent glutamate synthase, chloroplastic)

Nutrient uptake > nitrogen assimilation > ammonium assimilation > glutamate synthase activities > NADH-dependent glutamate synthase (NADH-GOGAT) (4):
LOC100784900 LOC100815931 LOC100809905 LOC100819513
